L-isoleucine biosynthesis in Chryseobacterium taeanense

Class: Amino-acid biosynthesis. Proteins placed by automatic annotation (unreviewed entries).

Sub-pathway: 2-oxobutanoate from L-threonine
Step 1 of 1: threonine ammonia-lyase (EC 4.3.1.19). Genes: ilvA (SAMN05421846_102247, A0A1G8FRJ9)
  L-threonine = 2-oxobutanoate + NH4(+) [RHEA:22108]

Sub-pathway: L-isoleucine from 2-oxobutanoate
Step 1 of 4: acetolactate synthase (EC 2.2.1.6). Genes: SAMN05421846_102244 (A0A1G8FRA4), SAMN05421846_102245 (A0A1G8FRF5)
  2 pyruvate + H(+) = (2S)-2-acetolactate + CO2 [RHEA:25249]
Step 2 of 4: ketol-acid reductoisomerase (NADP(+)) (EC 1.1.1.86); ketol-acid reductoisomerase [NAD(P)(+)] (EC 1.1.1.383). Genes: ilvC (SAMN05421846_102246, A0A1G8FRH7)
  (2R)-2,3-dihydroxy-3-methylbutanoate + NADP(+) = (2S)-2-acetolactate + NADPH + H(+) [RHEA:22068]
  (2R,3R)-2,3-dihydroxy-3-methylpentanoate + NADP(+) = (S)-2-ethyl-2-hydroxy-3-oxobutanoate + NADPH + H(+) [RHEA:13493]
Step 3 of 4: dihydroxy-acid dehydratase (EC 4.2.1.9). Genes: ilvD (SAMN05421846_102243, A0A1G8FR13)
  (2R,3R)-2,3-dihydroxy-3-methylpentanoate = (S)-3-methyl-2-oxopentanoate + H2O [RHEA:27694]
  (2R)-2,3-dihydroxy-3-methylbutanoate = 3-methyl-2-oxobutanoate + H2O [RHEA:24809]
Step 4 of 4: branched-chain-amino-acid transaminase (EC 2.6.1.42). Genes: ilvE (SAMN05421846_102242, A0A1G8FR26)
  L-leucine + 2-oxoglutarate = 4-methyl-2-oxopentanoate + L-glutamate [RHEA:18321]
  L-valine + 2-oxoglutarate = 3-methyl-2-oxobutanoate + L-glutamate [RHEA:24813]
  L-isoleucine + 2-oxoglutarate = (S)-3-methyl-2-oxopentanoate + L-glutamate [RHEA:24801]
Step 4 of 4: branched-chain-amino-acid transaminase (EC 2.6.1.42). Genes: SAMN05421846_102380 (A0A1G8G1R1)
  L-valine + 2-oxoglutarate = 3-methyl-2-oxobutanoate + L-glutamate [RHEA:24813]
  L-isoleucine + 2-oxoglutarate = (S)-3-methyl-2-oxopentanoate + L-glutamate [RHEA:24801]
  L-leucine + 2-oxoglutarate = 4-methyl-2-oxopentanoate + L-glutamate [RHEA:18321]
